# Amino sugar and nucleotide sugar metabolism - Actinoalloteichus fjordicus
KEGG pathway acad00520
Organism: Actinoalloteichus fjordicus (Prokaryotes > Bacteria > Actinomycetota > Actinoalloteichus)
Genes are placed on KEGG's reference pathway by orthology. The organism may not use every step.
Class: Metabolism > Glycan biosynthesis and metabolism

[UDP-MurNAc biosynthesis, Fru-6P => UDP-MurNAc (module M00995, complete in this genome)]
1) D-Fructose 6-phosphate => D-Glucosamine 6-phosphate. L-Glutamine + D-Fructose 6-phosphate <=> L-Glutamate + D-Glucosamine 6-phosphate (R00768, EC 2.6.1.16). Catalysed by glutamine---fructose-6-phosphate transaminase (isomerizing): UA74_01995, UA74_27995.
2) D-Glucosamine 6-phosphate <=> alpha-D-Glucosamine 1-phosphate. alpha-D-Glucosamine 1-phosphate <=> D-Glucosamine 6-phosphate (R02060, EC 5.4.2.10). Catalysed by phosphoglucosamine mutase: UA74_28030.
3) alpha-D-Glucosamine 1-phosphate => N-Acetyl-alpha-D-glucosamine 1-phosphate. Acetyl-CoA + alpha-D-Glucosamine 1-phosphate <=> CoA + N-Acetyl-alpha-D-glucosamine 1-phosphate (R05332, EC 2.3.1.157). Catalysed by bifunctional UDP-N-acetylglucosamine pyrophosphorylase / glucosamine-1-phosphate N-acetyltransferase: UA74_03635.
4) N-Acetyl-alpha-D-glucosamine 1-phosphate => UDP-N-acetyl-alpha-D-glucosamine. UTP + N-Acetyl-alpha-D-glucosamine 1-phosphate <=> Diphosphate + UDP-N-acetyl-alpha-D-glucosamine (R00416, EC 2.7.7.23). Catalysed by bifunctional UDP-N-acetylglucosamine pyrophosphorylase / glucosamine-1-phosphate N-acetyltransferase: UA74_03635.
5) UDP-N-acetyl-alpha-D-glucosamine => UDP-N-acetyl-3-(1-carboxyvinyl)-D-glucosamine. Phosphoenolpyruvate + UDP-N-acetyl-alpha-D-glucosamine <=> UDP-N-acetyl-3-(1-carboxyvinyl)-D-glucosamine + Orthophosphate (R00660, EC 2.5.1.7). Catalysed by UDP-N-acetylglucosamine 1-carboxyvinyltransferase: UA74_07095.
6) UDP-N-acetyl-3-(1-carboxyvinyl)-D-glucosamine => UDP-N-acetylmuramate. UDP-N-acetylmuramate + NAD+ <=> UDP-N-acetyl-3-(1-carboxyvinyl)-D-glucosamine + NADH + H+ (R03191, EC 1.3.1.98). Catalysed by UDP-N-acetylmuramate dehydrogenase: UA74_02175. Alternatively: UDP-N-acetylmuramate + NADP+ <=> UDP-N-acetyl-3-(1-carboxyvinyl)-D-glucosamine + NADPH + H+ (R03192, EC 1.3.1.98). Catalysed by UDP-N-acetylmuramate dehydrogenase: UA74_02175.

[UDP-Gal biosynthesis, Gal => UDP-Gal (module M00554, complete in this genome)]
1) alpha-D-Galactose => alpha-D-Galactose 1-phosphate. ATP + alpha-D-Galactose <=> ADP + alpha-D-Galactose 1-phosphate (R01092, EC 2.7.1.6). Catalysed by galactokinase: UA74_08730.
2) alpha-D-Galactose 1-phosphate <=> UDP-alpha-D-galactose. UDP-glucose + alpha-D-Galactose 1-phosphate <=> D-Glucose 1-phosphate + UDP-alpha-D-galactose (R00955, EC 2.7.7.12). Catalysed by UDPglucose--hexose-1-phosphate uridylyltransferase: UA74_03230.

[UDP-Galf biosynthesis, UDP-Glc => UDP-Galf (module M01004, complete in this genome)]
1) UDP-glucose <=> UDP-alpha-D-galactose (R00291, EC 5.1.3.2). Catalysed by UDP-glucose 4-epimerase: UA74_00645, UA74_02275, UA74_08725, UA74_13050.
2) UDP-alpha-D-galactose <=> UDP-alpha-D-galactofuranose (R00505, EC 5.4.99.9). Catalysed by UDP-galactopyranose mutase: UA74_00680.

[UDP-Glc biosynthesis, Glc => UDP-Glc (module M00549, partly present)]
1) alpha-D-Glucose => alpha-D-Glucose 6-phosphate. ATP + alpha-D-Glucose <=> ADP + alpha-D-Glucose 6-phosphate (R01786, EC 2.7.1.2). Catalysed by glucokinase: UA74_08900, UA74_24840, UA74_29485. Alternatively: Polyphosphate + alpha-D-Glucose <=> Polyphosphate + alpha-D-Glucose 6-phosphate (R02189, EC 2.7.1.63). Catalysed by polyphosphate glucokinase: UA74_08440.
2) alpha-D-Glucose 6-phosphate <=> D-Glucose 1-phosphate. Reaction R00959. No gene is listed for this step.
3) D-Glucose 1-phosphate <=> UDP-glucose. UTP + D-Glucose 1-phosphate <=> Diphosphate + UDP-glucose (R00289, EC 2.7.7.9). Catalysed by UTP--glucose-1-phosphate uridylyltransferase: UA74_02115, UA74_03275.

[UDP-MurNAc biosynthesis, anhMurNAc => UDP-MurNAc (module M00996, partly present)]
1) 1,6-Anhydro-N-acetyl-beta-muramate => N-Acetylmuramic acid 6-phosphate. ATP + 1,6-Anhydro-N-acetyl-beta-muramate + H2O <=> ADP + N-Acetylmuramic acid 6-phosphate (R12755, EC 2.7.1.170). Catalysed by anhydro-N-acetylmuramic acid kinase: UA74_25500.
2) N-Acetylmuramic acid 6-phosphate => N-Acetylmuramate. N-Acetylmuramic acid 6-phosphate + H2O <=> N-Acetylmuramate + Orthophosphate (R11785, EC 3.1.3.105). Catalysed by N-acetyl-D-muramate 6-phosphate phosphatase: UA74_05095.
3) N-Acetylmuramate => N-Acetylmuramic acid alpha-1-phosphate. Reaction R11024. No gene is listed for this step.
4) N-Acetylmuramic acid alpha-1-phosphate => UDP-N-acetylmuramate. Reaction R11025. No gene is listed for this step.

[GDP-Man biosynthesis, Fru-6P => GDP-Man (module M01000, partly present)]
1) D-Fructose 6-phosphate <=> D-Mannose 6-phosphate. D-Mannose 6-phosphate <=> D-Fructose 6-phosphate (R00772, EC 5.3.1.8). Catalysed by mannose-6-phosphate isomerase: UA74_26570.
2) D-Mannose 6-phosphate <=> D-Mannose 1-phosphate (R01818, EC 5.4.2.8). Catalysed by phosphomannomutase: UA74_26585, UA74_27220.
3) D-Mannose 1-phosphate <=> GDP-mannose. Reaction R00885. No gene is listed for this step.

[Further reactions]
- UDP-glucose => UDP-glucuronate. UDP-glucose + H2O + 2 NAD+ <=> UDP-glucuronate + 2 NADH + 2 H+ (R00286, EC 1.1.1.22). Catalysed by UDPglucose 6-dehydrogenase: UA74_10440.
- D-Glucosamine 6-phosphate => D-Fructose 6-phosphate. D-Glucosamine 6-phosphate + H2O <=> D-Fructose 6-phosphate + Ammonia (R00765, EC 3.5.99.6). Catalysed by glucosamine-6-phosphate deaminase: UA74_22185.
- UDP-N-acetyl-alpha-D-glucosamine <=> UDP-N-acetyl-D-mannosamine (R00420, EC 5.1.3.14). Catalysed by UDP-N-acetylglucosamine 2-epimerase (non-hydrolysing): UA74_02105.
- Chitin => N-Acetyl-D-glucosamine. Chitin + H2O <=> N-Acetyl-D-glucosamine + Chitin (R01206, EC 3.2.1.14). Catalysed by chitinase: UA74_01130, UA74_27250.
- N-Acetyl-D-glucosamine 6-phosphate => D-Glucosamine 6-phosphate. N-Acetyl-D-glucosamine 6-phosphate + H2O <=> D-Glucosamine 6-phosphate + Acetate (R02059, EC 3.5.1.25). Catalysed by N-acetylglucosamine-6-phosphate deacetylase: UA74_22180, UA74_29490.
- N-Acetyl-D-glucosamine => N-Acetyl-D-glucosamine 6-phosphate. Protein N(pi)-phospho-L-histidine + N-Acetyl-D-glucosamine <=> Protein histidine + N-Acetyl-D-glucosamine 6-phosphate (R05199, EC 2.7.1.193). Catalysed by sugar PTS system EIIA component: UA74_12110; N-acetylglucosamine PTS system EIICBA or EIICB component: UA74_12095.
- Chitin => Chitobiose. Chitin + H2O <=> Chitobiose + Chitin (R02334, EC 3.2.1.14). Catalysed by chitinase: UA74_01130, UA74_27250.
- Chitobiose => N-Acetyl-D-glucosamine. Chitobiose + H2O <=> 2 N-Acetyl-D-glucosamine (R00022, EC 3.2.1.52). Catalysed by beta-N-acetylhexosaminidase: UA74_01375, UA74_01990; hexosaminidase: UA74_19850.
- N-Acetylmuramic acid 6-phosphate <=> N-Acetyl-D-glucosamine 6-phosphate. (R)-Lactate + N-Acetyl-D-glucosamine 6-phosphate <=> N-Acetylmuramic acid 6-phosphate + H2O (R08555, EC 4.2.1.126). Catalysed by N-acetylmuramic acid 6-phosphate etherase: UA74_01335.
- N-Acetylmuramate => N-Acetylmuramic acid 6-phosphate. N-Acetylmuramate + Protein N(pi)-phospho-L-histidine <=> N-Acetylmuramic acid 6-phosphate + Protein histidine (R08559, EC 2.7.1.192). Catalysed by sugar PTS system EIIA component: UA74_12110.
- alpha-D-Glucose 6-phosphate <=> beta-D-Fructose 6-phosphate (R02740, EC 5.3.1.9). Catalysed by glucose-6-phosphate isomerase: UA74_12410.
- alpha-D-Glucose 6-phosphate <=> D-Fructose 6-phosphate (R13199, EC 5.3.1.9). Catalysed by glucose-6-phosphate isomerase: UA74_12410.
- D-Glucose 1-phosphate <=> ADP-glucose. ATP + D-Glucose 1-phosphate <=> Diphosphate + ADP-glucose (R00948, EC 2.7.7.27). Catalysed by glucose-1-phosphate adenylyltransferase: UA74_04570.
- D-Glucose 1-phosphate <=> CDP-glucose. CTP + D-Glucose 1-phosphate <=> Diphosphate + CDP-glucose (R00956, EC 2.7.7.33). Catalysed by glucose-1-phosphate cytidylyltransferase: UA74_28830.
- D-Glucose 1-phosphate => dTDP-glucose. dTTP + D-Glucose 1-phosphate <=> Diphosphate + dTDP-glucose (R02328, EC 2.7.7.24). Catalysed by glucose-1-phosphate thymidylyltransferase: UA74_02750.
- UDP-L-arabinose <=> UDP-L-arabinofuranose (R09009, EC 5.4.99.9). Catalysed by UDP-galactopyranose mutase: UA74_00680.
- Arabinan => L-Arabinose. Arabinan + H2O <=> Arabinan + L-Arabinose (R01762, EC 3.2.1.55). Catalysed by alpha-L-arabinofuranosidase: UA74_03905.
- D-Fructose => D-Fructose 6-phosphate. ATP + D-Fructose <=> ADP + D-Fructose 6-phosphate (R00760, EC 2.7.1.4). Catalysed by fructokinase: UA74_28235.
- D-Glucose => alpha-D-Glucose 6-phosphate. Protein N(pi)-phospho-L-histidine + D-Glucose <=> Protein histidine + alpha-D-Glucose 6-phosphate (R02738, EC 2.7.1.199). Catalysed by sugar PTS system EIIA component: UA74_12110.

[Modules complete in this genome]
- UDP-Gal biosynthesis, Gal => UDP-Gal (M00554)
- UDP-GlcNAc biosynthesis, prokaryotes, Fru-6P => UDP-GlcNAc (M00909)
- UDP-MurNAc biosynthesis, Fru-6P => UDP-MurNAc (M00995)
- UDP-Galf biosynthesis, UDP-Glc => UDP-Galf (M01004)
